# Chromatin organisation > nucleosome remodeling > ISWI chromatin remodeling complexes > ISWI-CDM complex

Organism: Tarenaya hassleriana
Source: MapMan bin assignment (PLAZA 5.0)

Chromatin organisation > nucleosome remodeling > ISWI chromatin remodeling complexes > ISWI-CDM complex > component DDP (3):
- THA.LOC104799531
- THA.LOC104799696
- THA.LOC104811188

Chromatin organisation > nucleosome remodeling > ISWI chromatin remodeling complexes > ISWI-CDM complex > component MSI3 (2):
THA.LOC104804327, THA.LOC104807370

Identifier: 12.4.2.2
Parent bin: Chromatin organisation > nucleosome remodeling > ISWI chromatin remodeling complexes
Child terms with annotated genes: Chromatin organisation > nucleosome remodeling > ISWI chromatin remodeling complexes > ISWI-CDM complex > component DDP (3); Chromatin organisation > nucleosome remodeling > ISWI chromatin remodeling complexes > ISWI-CDM complex > component MSI3 (2)
